A KEGG organism pathway
Organism: Kocuria rhizophila (Prokaryotes > Bacteria > Actinomycetota > Kocuria)
The steps and any description are KEGG's general ones. This genome's genes are matched to them by orthology.

## Genes
  dnaQ (KRH_08570): putative DNA polymerase III epsilon subunit [K02342; EC 2.7.7.7]
  dnaQ (KRH_10050): putative DNA polymerase III epsilon subunit [K02342; EC 2.7.7.7]
  dnaE (KRH_14710): DNA polymerase III alpha subunit [K02337; EC 2.7.7.7]
  dnaX (KRH_02830): DNA polymerase III gamma/tau subunit [K02343; EC 2.7.7.7]
  holB (KRH_18820): DNA polymerase III delta' subunit [K02341; EC 2.7.7.7]
  holA (KRH_13090): DNA polymerase III delta subunit [K02340; EC 2.7.7.7]
  dnaN (KRH_00020): DNA polymerase III beta subunit [K02338; EC 2.7.7.7]
  dnaB (KRH_23340): replicative DNA helicase [K02314; EC 5.6.2.3]
  dnaG (KRH_16430): DNA primase [K02316; EC 2.7.7.101]
  ssb (KRH_10920): single-stranded DNA-binding protein [K03111]
  ssb (KRH_23380): single-stranded DNA-binding protein [K03111]
  rnhA (KRH_18360): ribonuclease HI [K03469; EC 3.1.26.4]
  rnhB (KRH_10690): ribonuclease HII [K03470; EC 3.1.26.4]
  polA (KRH_11870): DNA polymerase I [K02335; EC 2.7.7.7]
  ligA (KRH_16730): NAD(+)-dependent DNA ligase [K01972; EC 6.5.1.2]

This pathway is DNA replication - Kocuria rhizophila.
KEGG pathway krh03030
Class: Genetic Information Processing > Replication and repair

A complex network of interacting proteins and enzymes is required for DNA replication. Generally, DNA replication follows a multistep enzymatic pathway. At the DNA replication fork, a DNA helicase (DnaB or MCM complex) precedes the DNA synthetic machinery and unwinds the duplex parental DNA in cooperation with the SSB or RPA. On the leading strand, replication occurs continuously in a 5 to 3 direction, whereas on the lagging strand, DNA replication occurs discontinuously by synthesis and joining of short Okazaki fragments. In prokaryotes, the leading strand replication apparatus consists of a DNA polymerase (pol III core), a sliding clamp (beta), and a clamp loader (gamma delta complex). The DNA primase (DnaG) is needed to form RNA primers. Normally, during replication of the lagging-strand DNA template, an RNA primer is removed either by an RNase H or by the 5 to 3 exonuclease activity of DNA pol I, and the DNA ligase joins the Okazaki fragments. In eukaryotes, three DNA polymerases (alpha, delta, and epsilon) have been identified. DNA primase forms a permanent complex with DNA polymerase alpha. PCNA and RFC function as a clamp and a clamp loader. FEN 1 and RNase H1 remove the RNA from the Okazaki fragments and DNA ligase I joins the DNA.
